Carbohydrate-active enzymes of one genome, by CAZy family (locus or protein name [GenBank protein]).
Glycoside Hydrolases (GH) in 2 proteins; GlycosylTransferases (GT) in 18 proteins

GH15
  ACO3UB_01045 [XRP97131.1]
GH57
  ACO3UB_01050 [XRP97132.1]
GT1
  ACO3UB_07965 [XRP96869.1]
GT2
  ACO3UB_00935 [XRP97110.1]
  ACO3UB_00205 [XRP96973.1]
  ACO3UB_00735 [XRP97072.1]
  ACO3UB_00870 [XRP97097.1]
  ACO3UB_07250 [XRP97765.1]
  ACO3UB_00710 [XRP97067.1]
GT4
  ACO3UB_00880 [XRP97099.1]
  ACO3UB_00715 [XRP97068.1]
  ACO3UB_00885 [XRP97100.1]
  ACO3UB_01035 [XRP97129.1]
  ACO3UB_00720 [XRP97069.1]
  ACO3UB_00740 [XRP97073.1]
  ACO3UB_07045 [XRP96694.1]
  ACO3UB_00725 [XRP97070.1]
GT5
  ACO3UB_01030 [XRP97128.1]
GT35
  ACO3UB_07655 (GlgP) [XRP96808.1]
GT66
  ACO3UB_08140 [XRP96901.1]

The entry described above is Methanocaldococcus sp. 16A.